Carbohydrate metabolism > starch metabolism > biosynthesis > plastidial phosphoglucose isomerase
Hordeum vulgare, MapMan bin assignment (PLAZA 5.0)

Identifier: 3.2.2.1
Parent bin: Carbohydrate metabolism > starch metabolism > biosynthesis

Genes assigned to this bin (1):
- Horvu_MOREX_5H01G405600
